Organism: Rattus norvegicus (translated from human by orthology)

Regulation collected from pathway and interaction resources:
1. Binding partners, no direction known: A6KQR3 [HPRD, IntAct; PMID 10622723, 20042240, 22518841]; Crp [InnateDB, IntAct, LMPID; PMID 19084272, 20042240, 28533443]

Target: Cfhr2
Identifier: A0A8I6ATZ0